# Lipid metabolism > glycerolipid metabolism > glycerolipid degradation > glycerol metabolism > FAD-dependent glycerol-3-phosphate dehydrogenase

Organism: Arabidopsis thaliana
Source: MapMan bin assignment (MapMan store resource 532)

Genes assigned to this bin (1):
- SDP6 (FAD-dependent oxidoreductase family protein)

Identifier: 5.2.10.3.4
Parent bin: Lipid metabolism > glycerolipid metabolism > glycerolipid degradation > glycerol metabolism
